# Protein biosynthesis > ribosome biogenesis > large ribosomal subunit (LSU) > LSU processome > pre-60S ribosomal subunit nuclear assembly > PES-BOP1-WDR12 (PeBoW) complex

Organism: Tarenaya hassleriana
Source: MapMan bin assignment (PLAZA 5.0)

Protein biosynthesis > ribosome biogenesis > large ribosomal subunit (LSU) > LSU processome > pre-60S ribosomal subunit nuclear assembly > PES-BOP1-WDR12 (PeBoW) complex > component PES (2):
THA.LOC104822401, THA.LOC104824006

Protein biosynthesis > ribosome biogenesis > large ribosomal subunit (LSU) > LSU processome > pre-60S ribosomal subunit nuclear assembly > PES-BOP1-WDR12 (PeBoW) complex > component BOP1 (1):
THA.LOC104801417

Protein biosynthesis > ribosome biogenesis > large ribosomal subunit (LSU) > LSU processome > pre-60S ribosomal subunit nuclear assembly > PES-BOP1-WDR12 (PeBoW) complex > component WDR12 (1):
- THA.LOC104820997

Identifier: 17.1.2.2.1.10
Parent bin: Protein biosynthesis > ribosome biogenesis > large ribosomal subunit (LSU) > LSU processome > pre-60S ribosomal subunit nuclear assembly
Child terms with annotated genes: Protein biosynthesis > ribosome biogenesis > large ribosomal subunit (LSU) > LSU processome > pre-60S ribosomal subunit nuclear assembly > PES-BOP1-WDR12 (PeBoW) complex > component PES (2); Protein biosynthesis > ribosome biogenesis > large ribosomal subunit (LSU) > LSU processome > pre-60S ribosomal subunit nuclear assembly > PES-BOP1-WDR12 (PeBoW) complex > component BOP1 (1); Protein biosynthesis > ribosome biogenesis > large ribosomal subunit (LSU) > LSU processome > pre-60S ribosomal subunit nuclear assembly > PES-BOP1-WDR12 (PeBoW) complex > component WDR12 (1)
